Dimethylallyl diphosphate biosynthesis in Anoxybacillus tengchongensis

Class: Isoprenoid biosynthesis. Proteins placed by automatic annotation (unreviewed entries).

Sub-pathway: dimethylallyl diphosphate from (2E)-4-hydroxy-3-methylbutenyl diphosphate
Step 1 of 1: 4-hydroxy-3-methylbut-2-enyl diphosphate reductase (EC 1.17.7.4). Genes: ispH (HNQ82_000080, A0A7W9YN83)
  dimethylallyl diphosphate + 2 oxidized [2Fe-2S]-[ferredoxin] + H2O = (2E)-4-hydroxy-3-methylbut-2-enyl diphosphate + 2 reduced [2Fe-2S]-[ferredoxin] + 2 H(+) [RHEA:24825]
  isopentenyl diphosphate + 2 oxidized [2Fe-2S]-[ferredoxin] + H2O = (2E)-4-hydroxy-3-methylbut-2-enyl diphosphate + 2 reduced [2Fe-2S]-[ferredoxin] + 2 H(+) [RHEA:24488]
